FAD biosynthesis in Bacillus cytotoxicus NVH 391-98

Class: Cofactor biosynthesis. Proteins placed by automatic annotation (unreviewed entries).

Sub-pathway: FAD from FMN
Step 1 of 1: FAD synthase (EC 2.7.7.2); riboflavin kinase (EC 2.7.1.26). Genes: Bcer98_0968 (A7GME1), Bcer98_2461 (A7GRD9)
  FMN + ATP + H(+) = FAD + diphosphate [RHEA:17237]
  riboflavin + ATP = FMN + ADP + H(+) [RHEA:14357]
